Organism: Thalassospira mesophila. Proteins placed by automatic annotation (unreviewed entries).

Sub-pathway: menaquinol from 1,4-dihydroxy-2-naphthoate
Step 2 of 2: demethylmenaquinone methyltransferase (EC 2.1.1.163); 2-methoxy-6-polyprenyl-1,4-benzoquinol methylase (EC 2.1.1.201). Genes: ubiE (TMES_16515, A0A1Y2KY87)
  a 2-demethylmenaquinol + S-adenosyl-L-methionine = a menaquinol + S-adenosyl-L-homocysteine + H(+) [RHEA:42640]
  a 2-methoxy-6-(all-trans-polyprenyl)benzene-1,4-diol + S-adenosyl-L-methionine = a 5-methoxy-2-methyl-3-(all-trans-polyprenyl)benzene-1,4-diol + S-adenosyl-L-homocysteine + H(+) [RHEA:28286]

Pathway: menaquinone biosynthesis (quinol/quinone metabolism) in Thalassospira mesophila.
